# Plasmodiophora brassicae 3A

Carbohydrate-active enzymes of this genome, by CAZy family (locus or protein name [GenBank protein]).
Taxonomy ID: 37360
Lineage: cellular organisms; Eukaryota; Sar; Rhizaria; Endomyxa; Phytomyxea; Plasmodiophorida; Plasmodiophoridae; Plasmodiophora
Glycoside Hydrolases (GH) in 71 proteins; GlycosylTransferases (GT) in 97 proteins; Polysaccharide Lyases (PL) in 4 proteins; Carbohydrate Esterases (CE) in 9 proteins; Auxiliary Activitys (AA) in 4 proteins; Carbohydrate-Binding Modules (CBM) in 16 proteins

GH2
  PBTT_01795 [XXQ31337.1]
GH3
  PBTT_06337 [XXQ34165.1]
  PBTT_00477 [XXQ30023.1]
GH5
  PBTT_05226 [XXQ34777.1]
  PBTT_00678 [XXQ30223.1]
GH6
  PBTT_10306 (fragment) [XXQ39824.1]
GH13
  PBTT_04207 [XXQ33744.1]
  PBTT_09475 (fragment) [XXQ39308.1]
GH15
  PBTT_07718 [XXQ36701.1]
GH16
  PBTT_02909 [XXQ32450.1]
  PBTT_01546 [XXQ31088.1]
  PBTT_05932 [XXQ35999.1]
  PBTT_03683 [XXQ33223.1]
  PBTT_00548 [XXQ30093.1]
  PBTT_02432 [XXQ31974.1]
  PBTT_09974 [XXQ39224.1]
  PBTT_02529 [XXQ32070.1]
  PBTT_04328 [XXQ33865.1]
  PBTT_05806 [XXQ35873.1]
  PBTT_01110 [XXQ30654.1]
  PBTT_00149 [XXQ29696.1]
GH17
  PBTT_01931 [XXQ31473.1]
  PBTT_10111 [XXQ39630.1]
  PBTT_10114 [XXQ39633.1]
GH18
  PBTT_07947 [XXQ37897.1]
  PBTT_03640 [XXQ33180.1]
  PBTT_09319 [XXQ38841.1]
  PBTT_01527 [XXQ31069.1]
  PBTT_01643 [XXQ31185.1]
  PBTT_10178 [XXQ39696.1]
  PBTT_03522 [XXQ33062.1]
  PBTT_10323 [XXQ39841.1]
  PBTT_00058 [XXQ29607.1]
  PBTT_10175 [XXQ39693.1]
GH18+GH18
  PBTT_07295 [XXQ37293.1]
  PBTT_10012 [XXQ39262.1]
  PBTT_06865 [XXQ36865.1]
GH20
  PBTT_00690 [XXQ30235.1]
GH26
  PBTT_01911 [XXQ31453.1]
  PBTT_09173 [XXQ38696.1]
GH31
  PBTT_08644 [XXQ37708.1]
  PBTT_04879 [XXQ35577.1]
GH37
  PBTT_03318 [XXQ32858.1]
GH38
  PBTT_03069 [XXQ32610.1]
  PBTT_01175 [XXQ30718.1]
  PBTT_06900 [XXQ36900.1]
GH47
  PBTT_06134 [XXQ36201.1]
  PBTT_00040 [XXQ29589.1]
  PBTT_06671 [XXQ34498.1]
GH63
  PBTT_08830 [XXQ38355.1]
GH71
  PBTT_03317 (fragment) [XXQ32857.1]
  PBTT_01839 (fragment) [XXQ31381.1]
GH89
  PBTT_00105 [XXQ29654.1]
GH99
  PBTT_06857 [XXQ36857.1]
GH114
  PBTT_09910 (fragment) [XXQ39160.1]
  PBTT_09908 [XXQ39158.1]
  PBTT_06224 [XXQ36290.1]
  PBTT_06259 [XXQ36325.1]
  PBTT_06260 [XXQ36326.1]
  PBTT_09765 [XXQ39015.1]
  PBTT_10517 [XXQ40035.1]
  PBTT_05304 [XXQ34855.1]
  PBTT_07419 [XXQ36404.1]
GH125
  PBTT_05772 [XXQ35839.1]
GH152
  PBTT_05773 [XXQ35840.1]
  PBTT_06000 [XXQ36067.1]
  PBTT_06001 [XXQ36068.1]
GHnc
  PBTT_02993 [XXQ32534.1]
GT1
  PBTT_05294 [XXQ34845.1]
  PBTT_00275 [XXQ29821.1]
GT2
  PBTT_07770 [XXQ36753.1]
  PBTT_07500 [XXQ36485.1]
  PBTT_00164 [XXQ29711.1]
  PBTT_01447 [XXQ30989.1]
  PBTT_08978 [XXQ38503.1]
  PBTT_08789 [XXQ38314.1]
  PBTT_00622 [XXQ30167.1]
  PBTT_06686 [XXQ34513.1]
  PBTT_02902 [XXQ32443.1]
  PBTT_02885 [XXQ32426.1]
  PBTT_02875 [XXQ32416.1]
  PBTT_07885 [XXQ37835.1]
  PBTT_03049 [XXQ32590.1]
  PBTT_09035 [XXQ38559.1]
  PBTT_00627 [XXQ30172.1]
  PBTT_08964 [XXQ38489.1]
  PBTT_08974 [XXQ38499.1]
  PBTT_03657 [XXQ33197.1]
GT4
  PBTT_07316 [XXQ37314.1]
  PBTT_08258 [XXQ38207.1]
  PBTT_00180 [XXQ29727.1]
  PBTT_00282 [XXQ29828.1]
GT4+GT2
  PBTT_10040 [XXQ39559.1]
GT7
  PBTT_04836 [XXQ35534.1]
GT8
  PBTT_03920 [XXQ33458.1]
  PBTT_04731 [XXQ35429.1]
GT8+GT32
  PBTT_00518 [XXQ30064.1]
GT10
  PBTT_00811 (fragment) [XXQ30356.1]
  PBTT_06421 (fragment) [XXQ34248.1]
GT13
  PBTT_04311 [XXQ33848.1]
  PBTT_08287 [XXQ38236.1]
GT17
  PBTT_04915 [XXQ35613.1]
  PBTT_04916 [XXQ35614.1]
GT18
  PBTT_03238 (fragment) [XXQ32779.1]
GT20
  PBTT_08186 [XXQ38135.1]
  PBTT_03859 [XXQ33399.1]
  PBTT_01393 [XXQ30936.1]
GT22
  PBTT_00112 (fragment) [XXQ29661.1]
  PBTT_04495 [XXQ34032.1]
  PBTT_02897 [XXQ32438.1]
  PBTT_02661 [XXQ32202.1]
GT24
  PBTT_03884 [XXQ33422.1]
GT32
  PBTT_03581 [XXQ33121.1]
  PBTT_00868 [XXQ30413.1]
  PBTT_04290 [XXQ33827.1]
  PBTT_02901 (fragment) [XXQ32442.1]
GT33
  PBTT_08081 [XXQ38030.1]
GT34
  PBTT_02688 (fragment) [XXQ32229.1]
GT41
  PBTT_02369 [XXQ31911.1]
GT48
  PBTT_10273 [XXQ39790.1]
GT50
  PBTT_05921 [XXQ35988.1]
GT57
  PBTT_03660 [XXQ33200.1]
  PBTT_03046 [XXQ32587.1]
GT59
  PBTT_08192 (fragment) [XXQ38141.1]
GT60
  PBTT_04718 [XXQ35416.1]
  PBTT_01577 [XXQ31119.1]
  PBTT_08992 [XXQ38517.1]
  PBTT_01433 [XXQ30975.1]
  PBTT_02311 [XXQ31853.1]
  PBTT_01965 [XXQ31507.1]
  PBTT_00503 [XXQ30049.1]
  PBTT_02342 (fragment) [XXQ31884.1]
GT60+GT60
  PBTT_04581 [XXQ35279.1]
GT61+GT61
  PBTT_06994 [XXQ36994.1]
GT62
  PBTT_08572 [XXQ37636.1]
  PBTT_03206 [XXQ32747.1]
GT64
  PBTT_02720 [XXQ32261.1]
GT66
  PBTT_04543 [XXQ34079.1]
GT69
  PBTT_01914 [XXQ31456.1]
  PBTT_08305 [XXQ37369.1]
  PBTT_08419 [XXQ37483.1]
GT71
  PBTT_03213 [XXQ32754.1]
  PBTT_07812 [XXQ36795.1]
GT74
  PBTT_03786 [XXQ33326.1]
GT75
  PBTT_04318 [XXQ33855.1]
GT76
  PBTT_06306 [XXQ34135.1]
GT77
  PBTT_03909 (fragment) [XXQ33447.1]
  PBTT_03910 (fragment) [XXQ33448.1]
  PBTT_03912 [XXQ33450.1]
GT77+GT77
  PBTT_06081 [XXQ36148.1]
GT90
  PBTT_07335 (fragment) [XXQ37333.1]
GT96
  PBTT_06278 [XXQ36344.1]
  PBTT_09608 [XXQ39441.1]
GT114
  PBTT_02439 [XXQ31981.1]
GT117
  PBTT_05945 [XXQ36012.1]
  PBTT_02657 [XXQ32198.1]
  PBTT_08156 [XXQ38105.1]
  PBTT_06615 [XXQ34442.1]
GTnc
  PBTT_09634 [XXQ39466.1]
  PBTT_02052 [XXQ31594.1]
  PBTT_07408 [XXQ36393.1]
  PBTT_08142 [XXQ38091.1]
  PBTT_06979 [XXQ36979.1]
PL7
  PBTT_00335 [XXQ29881.1]
  PBTT_04068 [XXQ33606.1]
PL14
  PBTT_08512 [XXQ37576.1]
PL29
  PBTT_02652 [XXQ32193.1]
CE4
  PBTT_05875 [XXQ35942.1]
  PBTT_06099 [XXQ36166.1]
  PBTT_05574 [XXQ35125.1]
CE9
  PBTT_03734 [XXQ33274.1]
AA1
  PBTT_08517 [XXQ37581.1]
  PBTT_02683 (fragment) [XXQ32224.1]
AA2
  PBTT_04211 [XXQ33748.1]
  PBTT_06710 (fragment) [XXQ34537.1]
CBM13+GH49
  PBTT_02787 [XXQ32328.1]
CBM18
  PBTT_08157 [XXQ38106.1]
  PBTT_01544 (fragment) [XXQ31086.1]
CBM18+CBM18
  PBTT_09905 (fragment) [XXQ39155.1]
  PBTT_04176 [XXQ33713.1]
CBM18+CBM18+CBM18+CBM18+CBM18+CBM18+CBM18+CBM18+GH18
  PBTT_09511 [XXQ39344.1]
CBM18+CBM18+CBM18+CBM18+GH19
  PBTT_02915 [XXQ32456.1]
CBM18+CBM18+CEnc
  PBTT_02904 [XXQ32445.1]
  PBTT_01974 [XXQ31516.1]
  PBTT_07449 (fragment) [XXQ36434.1]
  PBTT_07741 [XXQ36724.1]
CBM18+CEnc
  PBTT_06706 [XXQ34533.1]
CBM21
  PBTT_05260 [XXQ34811.1]
CBM48
  PBTT_00993 [XXQ30538.1]
CBM92
  PBTT_00828 [XXQ30373.1]
  PBTT_10206 [XXQ39724.1]